DTTP biosynthesis in Roseicyclus persicicus

Class: Pyrimidine metabolism. Proteins placed by automatic annotation (unreviewed entries).

Member: thymidylate synthase (FAD) (EC 2.1.1.148). Genes: thyX (HCU73_02780, A0A7X6GW49)
  dUMP + (6R)-5,10-methylene-5,6,7,8-tetrahydrofolate + NADPH + H(+) = dTMP + (6S)-5,6,7,8-tetrahydrofolate + NADP(+) [RHEA:29043]
